ITGB5
Organism: Pan troglodytes

Ligands in cell-cell communication lists:
1. ADAM9: listed by ConnectomeDB2025; inferred from the human pair; PMID 11162558
2. ANGPTL4: listed by ConnectomeDB2025; inferred from the human pair; PMID 20952587
3. CCN1 (CCN family member 1): listed by ConnectomeDB2025; inferred from the human pair; PMID 11287419
4. COL4A3: listed by ConnectomeDB2025; inferred from the human pair; PMID 14610079
5. FCER2: listed by ConnectomeDB2025; inferred from the human pair; PMID 22560905
6. FNDC5: listed by ConnectomeDB2025; inferred from the human pair; PMID 30550785
7. IBSP: listed by ConnectomeDB2025; inferred from the human pair; PMID 9699501
8. ICAM4 (Intercellular adhesion molecule 4): listed by ConnectomeDB2025; inferred from the human pair; PMID 11435317
9. LTBP1: listed by ConnectomeDB2025; inferred from the human pair; PMID 12358597
10. LTBP3: listed by ConnectomeDB2025; inferred from the human pair; PMID 12358597
11. MFGE8: listed by ConnectomeDB2025; inferred from the human pair; PMID 17620600
12. POSTN: listed by ConnectomeDB2025; inferred from the human pair; PMID 12235007
13. SPP1: listed by ConnectomeDB2025; inferred from the human pair; PMID 16005200, 7592829
14. THBS4: listed by ConnectomeDB2025; inferred from the human pair; PMID 32567740
15. VTN: listed by ConnectomeDB2025; inferred from the human pair; PMID 1532572, 1694173, 18599809